Organism: Asparagus officinalis
Source: MapMan bin assignment (PLAZA 5.0)

Genes assigned to this bin (1):
- evm.TU.AsparagusV1_04.3386.V1.1

MapMan bin: Vesicle trafficking > exocytic trafficking > exocytosis regulation > regulatory protein (NERD1)
Identifier: 22.5.2.3
Parent bin: Vesicle trafficking > exocytic trafficking > exocytosis regulation
